Acetyl-CoA biosynthesis in Acinetobacter tjernbergiae DSM 14971 = CIP 107465

Class: Metabolic intermediate biosynthesis. Proteins placed by automatic annotation (unreviewed entries).

Sub-pathway: acetyl-CoA from acetate
Step 1 of 2: acetate kinase (EC 2.7.2.1). Genes: ackA (F990_02564, V2UX37)
  acetate + ATP = acetyl phosphate + ADP [RHEA:11352]
Step 2 of 2: phosphate acetyltransferase (EC 2.3.1.8). Genes: F990_02565 (V2UIN8)
  acetyl-CoA + phosphate = acetyl phosphate + CoA [RHEA:19521]
